AGORA2 Loktanella vestfoldensis SMR4r: CoA synthesis
Organism: Loktanella vestfoldensis SMR4r
10 reactions and 9 genes.
Reactions are grouped by the subsystem they have in other AGORA2 strains.

- apoprotein + CoA → acyl carrier protein + H+ + adenosine 3,5-bismonophosphate(4-) in the cytoplasm. acyl-carrier protein synthase (EC 2.7.8.7), encoded by LOKVESSMR4R_RS00945.
- 3-methyl-2-oxobutanoate + H2O + 5,10-Methylenetetrahydrofolate → 2-Dehydropantoate + 5,6,7,8-Tetrahydrofolate in the cytoplasm. 3-methyl-2-oxobutanoate hydroxymethyltransferase (EC 2.1.2.11), encoded by LOKVESSMR4R_RS00300.
- 2-Dehydropantoate + H+ + NADPH ⇌ NADP+ + (R)-Pantoate in the cytoplasm. 2 dehydropantoate 2 reductase (EC 1.1.1.169), encoded by LOKVESSMR4R_RS05125 or LOKVESSMR4R_RS06765.
- beta-alanine + ATP + (R)-Pantoate → AMP + H+ + (R)-Pantothenate + Diphosphate in the cytoplasm. pantothenate synthase (EC 6.3.2.1), encoded by LOKVESSMR4R_RS00295.
- ATP + (R)-Pantothenate → D-4-Phosphopantothenate + ADP + H+ in the cytoplasm. Pantothenate Kinase (EC 2.7.1.33), encoded by LOKVESSMR4R_RS08865.
- D-4-Phosphopantothenate + ATP + L-cysteine → N-((R)-4-Phosphopantothenoyl)-L-cysteine + AMP + H+ + Diphosphate in the cytoplasm. Phosphopantothenate-Cysteine Ligase (EC 6.3.2.-, 6.3.2.5), encoded by LOKVESSMR4R_RS13705.
- N-((R)-4-Phosphopantothenoyl)-L-cysteine + H+ → CO2 + Pantetheine 4-phosphate in the cytoplasm. Phosphopantothenoylcysteine Decarboxylase (EC 4.1.1.36), encoded by LOKVESSMR4R_RS13705 and LOKVESSMR4R_RS13705.
- ATP + H+ + Pantetheine 4-phosphate → Dephospho-CoA + Diphosphate in the cytoplasm. Phosphopantetheine Adenylyltransferase (Ec 2.7.7.3), encoded by LOKVESSMR4R_RS06030.
- ATP + Dephospho-CoA → ADP + CoA + H+ in the cytoplasm. Dephospho Coenzyme A Kinase (EC 2.7.1.24), encoded by LOKVESSMR4R_RS17790.
- D-4-Phosphopantothenate + CTP + L-cysteine → N-((R)-4-Phosphopantothenoyl)-L-cysteine + CMP + H+ + Diphosphate in the cytoplasm. (R)-4-Phosphopantothenate:L-Cysteine Ligase Ec:6.3.2.5, encoded by LOKVESSMR4R_RS13705.